One subsystem of EMBL GEMs Mycobacterium triplex DSM 44626, a genome-scale metabolic model of Mycobacterium triplex DSM 44626: 50 reactions and 47 genes.
The model file names no subsystems; reactions are grouped by the subsystem or pathway that their identifiers have in BiGG, VMH, KEGG or MetaCyc, so a group may be only a fragment of its pathway.

- Butanoyl-CoA + Flavin adenine dinucleotide oxidized ⇌ Crotonoyl-CoA + Flavin adenine dinucleotide reduced in the cytosol. Acyl-CoA dehydrogenase (butanoyl-CoA) (EC 1.3.99.3), encoded by WP_036466169.1 or WP_036466794.1 or WP_036468667.1 or WP_036468929.1 or WP_036468988.1 or WP_036470635.1 or WP_036472136.1 or WP_036472850.1 or WP_036473748.1.
- (S)-3-Hydroxybutanoyl-CoA ⇌ Crotonoyl-CoA + H2O in the cytosol. 3-hydroxyacyl-CoA dehydratase (3-hydroxybutanoyl-CoA) (EC 4.2.1.55), encoded by WP_036465230.1 or WP_036466447.1 or WP_036466673.1 or WP_036468671.1 or WP_036471085.1 or WP_036471214.1 or WP_036471464.1 or WP_036471689.1 or WP_036473677.1 or WP_036473848.1 or WP_036473891.1 or WP_084163372.1 or WP_084163680.1.
- Flavin adenine dinucleotide oxidized + Hexanoyl-CoA (n-C6:0CoA) ⇌ Flavin adenine dinucleotide reduced + Trans-Hex-2-enoyl-CoA in the cytosol. Acyl-CoA dehydrogenase (hexanoyl-CoA) (EC 1.3.99.3), encoded by WP_036466169.1 or WP_036466794.1 or WP_036468667.1 or WP_036468929.1 or WP_036468988.1 or WP_036470635.1 or WP_036472136.1 or WP_036472850.1 or WP_036473748.1.
- (S)-3-Hydroxyhexanoyl-CoA ⇌ H2O + Trans-Hex-2-enoyl-CoA in the cytosol. 3-hydroxyacyl-CoA dehydratase (3-hydroxyhexanoyl-CoA) (EC 4.2.1.74), encoded by WP_036465230.1 or WP_036466447.1 or WP_036466673.1 or WP_036468671.1 or WP_036471085.1 or WP_036471214.1 or WP_036471464.1 or WP_036471689.1 or WP_036473133.1 or WP_036473677.1 or WP_036473848.1 or WP_084163372.1 or WP_084163680.1.
- Flavin adenine dinucleotide oxidized + Octanoyl-CoA (n-C8:0CoA) ⇌ Flavin adenine dinucleotide reduced + Trans-Oct-2-enoyl-CoA in the cytosol. Acyl-CoA dehydrogenase (octanoyl-CoA) (EC 1.3.99.3), encoded by WP_036466169.1 or WP_036468667.1 or WP_036468929.1 or WP_036468988.1 or WP_036470635.1 or WP_036472136.1 or WP_036472850.1 or WP_036473748.1.
- (S)-3-Hydroxyoctanoyl-CoA ⇌ H2O + Trans-Oct-2-enoyl-CoA in the cytosol. 3-hydroxyacyl-CoA dehydratase (3-hydroxyoctanoyl-CoA) (EC 4.2.1.74), encoded by WP_036465230.1 or WP_036466447.1 or WP_036466673.1 or WP_036468671.1 or WP_036471085.1 or WP_036471214.1 or WP_036471464.1 or WP_036471689.1 or WP_036473133.1 or WP_036473677.1 or WP_036473848.1 or WP_084163372.1 or WP_084163680.1.
- Dodecanoyl-CoA (n-C12:0CoA) + Flavin adenine dinucleotide oxidized → Trans-Dodec-2-enoyl-CoA + Flavin adenine dinucleotide reduced in the cytosol. Acyl-CoA dehydrogenase (dodecanoyl-CoA) (EC 1.3.99.3), encoded by WP_036466169.1 or WP_036468667.1 or WP_036468929.1 or WP_036468988.1 or WP_036470635.1 or WP_036472136.1 or WP_036472850.1 or WP_036473748.1.
- (S)-3-Hydroxydodecanoyl-CoA ⇌ Trans-Dodec-2-enoyl-CoA + H2O in the cytosol. 3-hydroxyacyl-CoA dehydratase (3-hydroxydodecanoyl-CoA) (EC 4.2.1.74), encoded by WP_036465230.1 or WP_036466447.1 or WP_036466673.1 or WP_036468671.1 or WP_036471085.1 or WP_036471214.1 or WP_036471464.1 or WP_036471689.1 or WP_036473677.1 or WP_036473848.1 or WP_084163372.1 or WP_084163680.1.
- Flavin adenine dinucleotide oxidized + Tetradecanoyl-CoA (n-C14:0CoA) ⇌ Flavin adenine dinucleotide reduced + Trans-Tetradec-2-enoyl-CoA in the cytosol. Acyl-CoA dehydrogenase (tetradecanoyl-CoA) (EC 1.3.99.3), encoded by WP_036466169.1 or WP_036468667.1 or WP_036468929.1 or WP_036468988.1 or WP_036470635.1 or WP_036472136.1 or WP_036472850.1 or WP_036473748.1.
- Tetradecenoyl-CoA (n-C14:1CoA) ⇌ Trans-Tetradec-2-enoyl-CoA in the cytosol. 3-cis-2-trans-enoyl-CoA isomerase (EC 5.3.3.8), encoded by WP_036465230.1 or WP_036466447.1 or WP_036466673.1 or WP_036468671.1 or WP_036471085.1 or WP_036471464.1 or WP_036471689.1 or WP_036473677.1 or WP_036473848.1 or WP_084163372.1.
- (S)-3-Hydroxytetradecanoyl-CoA ⇌ H2O + Trans-Tetradec-2-enoyl-CoA in the cytosol. 3-hydroxyacyl-CoA dehydratase (3-hydroxytetradecanoyl-CoA) (EC 4.2.1.74), encoded by WP_036465230.1 or WP_036466447.1 or WP_036466673.1 or WP_036468671.1 or WP_036471085.1 or WP_036471214.1 or WP_036471464.1 or WP_036471689.1 or WP_036473133.1 or WP_036473677.1 or WP_036473848.1 or WP_084163372.1 or WP_084163680.1.
- Flavin adenine dinucleotide oxidized + Stearoyl-CoA (n-C18:0CoA) ⇌ Flavin adenine dinucleotide reduced + Trans-Octadec-2-enoyl-CoA in the cytosol. Acyl-CoA dehydrogenase (octadecanoyl-CoA), encoded by WP_036466169.1 or WP_036468667.1 or WP_036468929.1 or WP_036468988.1 or WP_036470635.1 or WP_036472136.1 or WP_036472850.1 or WP_036473748.1.
- Octadecenoyl-CoA (n-C18:1CoA) ⇌ Trans-Octadec-2-enoyl-CoA in the cytosol. 3-cis-2-trans-enoyl-CoA isomerase (EC 5.3.3.8), encoded by WP_036465230.1 or WP_036466447.1 or WP_036466673.1 or WP_036468671.1 or WP_036471085.1 or WP_036471464.1 or WP_036471689.1 or WP_036473677.1 or WP_036473848.1 or WP_084163372.1.
- (S)-3-Hydroxyoctadecanoyl-CoA ⇌ H2O + Trans-Octadec-2-enoyl-CoA in the cytosol. 3-hydroxyacyl-CoA dehydratase (3-hydroxyoctadecanoyl-CoA) (EC 4.2.1.134), encoded by WP_036465230.1 or WP_036466447.1 or WP_036466673.1 or WP_036468671.1 or WP_036471085.1 or WP_036471464.1 or WP_036471689.1 or WP_036473677.1 or WP_036473848.1 or WP_084163372.1 or WP_084163680.1.
- Hexadecenoyl-CoA (n-C16:1CoA) ⇌ Trans-Hexadec-2-enoyl-CoA in the cytosol. 3-cis-2-trans-enoyl-CoA isomerase (EC 5.3.3.8), encoded by WP_036465230.1 or WP_036466447.1 or WP_036466673.1 or WP_036468671.1 or WP_036471085.1 or WP_036471464.1 or WP_036471689.1 or WP_036473677.1 or WP_036473848.1 or WP_084163372.1.
- Flavin adenine dinucleotide oxidized + Palmitoyl-CoA (n-C16:0CoA) ⇌ Flavin adenine dinucleotide reduced + Trans-Hexadec-2-enoyl-CoA in the cytosol. Acyl-CoA dehydrogenase (hexadecanoyl-CoA) (EC 1.3.99.3), encoded by WP_036466169.1 or WP_036468667.1 or WP_036468929.1 or WP_036468988.1 or WP_036470635.1 or WP_036472136.1 or WP_036472850.1 or WP_036473748.1.
- (S)-3-Hydroxyhexadecanoyl-CoA ⇌ H2O + Trans-Hexadec-2-enoyl-CoA in the cytosol. 3-hydroxyacyl-CoA dehydratase (3-hydroxyhexadecanoyl-CoA) (EC 4.2.1.74), encoded by WP_036465230.1 or WP_036466447.1 or WP_036466673.1 or WP_036468671.1 or WP_036471085.1 or WP_036471214.1 or WP_036471464.1 or WP_036471689.1 or WP_036473133.1 or WP_036473677.1 or WP_036473848.1 or WP_084163372.1 or WP_084163680.1.
- 2 Acetyl-CoA ⇌ Acetoacetyl-CoA + Coenzyme A in the cytosol. Acetyl-CoA C-acetyltransferase (EC 2.3.1.9), encoded by WP_036467302.1 or WP_036470104.1 or WP_036470633.1 or WP_036470676.1 or WP_036470918.1 or WP_036471074.1 or WP_036471564.1 or WP_036471768.1 or WP_036472022.1 or WP_036472987.1 or WP_036473685.1 or WP_036473892.1 or WP_084163593.1.
- Acetoacetyl-CoA + H+ + Nicotinamide adenine dinucleotide - reduced ⇌ (S)-3-Hydroxybutanoyl-CoA + Nicotinamide adenine dinucleotide in the cytosol. 3-hydroxyacyl-CoA dehydrogenase (acetoacetyl-CoA) (EC 1.1.1.35), encoded by WP_036473907.1 or WP_084163680.1.
- (S)-3-Hydroxybutanoyl-CoA + Nicotinamide adenine dinucleotide → Acetoacetyl-CoA + H+ + Nicotinamide adenine dinucleotide - reduced in the cytosol. 3-hydroxyacyl-CoA dehydrogenase (acetoacetyl-CoA) (EC 1.1.1.35), encoded by WP_036470909.1 or WP_084163680.1.
- Acetoacetyl-CoA + Coenzyme A → 2 Acetyl-CoA in the cytosol. 3-ketoacyl-CoA thiolase (EC 2.3.1.9), encoded by WP_036470918.1 or WP_036472022.1 or WP_036472987.1.
- Acetyl-CoA + Butanoyl-CoA ⇌ 3-Oxohexanoyl-CoA + Coenzyme A in the cytosol. Acetyl-CoA C-acyltransferase (butanoyl-CoA) (r) (EC 2.3.1.9), encoded by WP_036467302.1 or WP_036470633.1 or WP_036470918.1 or WP_036471768.1 or WP_036472022.1 or WP_036472987.1 or WP_084163593.1.
- 3-Oxohexanoyl-CoA + H+ + Nicotinamide adenine dinucleotide - reduced ⇌ (S)-3-Hydroxyhexanoyl-CoA + Nicotinamide adenine dinucleotide in the cytosol. 3-hydroxyacyl-CoA dehydrogenase (3-oxohexanoyl-CoA) (EC 1.1.1.35), encoded by WP_036473907.1 or WP_084163680.1.
- (S)-3-Hydroxyhexanoyl-CoA + Nicotinamide adenine dinucleotide → 3-Oxohexanoyl-CoA + H+ + Nicotinamide adenine dinucleotide - reduced in the cytosol. 3-hydroxyacyl-CoA dehydrogenase (3-oxohexanoyl-CoA) (EC 1.1.1.35), encoded by WP_036470909.1 or WP_084163680.1.
- Acetyl-CoA + Hexanoyl-CoA (n-C6:0CoA) ⇌ 3-Oxooctanoyl-CoA + Coenzyme A in the cytosol. Acetyl-CoA C-acyltransferase (hexanoyl-CoA) (r) (EC 2.3.1.9), encoded by WP_036467302.1 or WP_036470633.1 or WP_036470918.1 or WP_036471768.1 or WP_036472022.1 or WP_036472987.1 or WP_084163593.1.
- 3-Oxooctanoyl-CoA + H+ + Nicotinamide adenine dinucleotide - reduced ⇌ (S)-3-Hydroxyoctanoyl-CoA + Nicotinamide adenine dinucleotide in the cytosol. 3-hydroxyacyl-CoA dehydrogenase (3-oxooctanoyl-CoA) (EC 1.1.1.35), encoded by WP_036473907.1 or WP_084163680.1.
- (S)-3-Hydroxyoctanoyl-CoA + Nicotinamide adenine dinucleotide → 3-Oxooctanoyl-CoA + H+ + Nicotinamide adenine dinucleotide - reduced in the cytosol. 3-hydroxyacyl-CoA dehydrogenase (3-oxooctanoyl-CoA) (EC 1.1.1.35), encoded by WP_036470909.1 or WP_084163680.1.
- Acetyl-CoA + Octanoyl-CoA (n-C8:0CoA) ⇌ 3-Oxodecanoyl-CoA + Coenzyme A in the cytosol. Acetyl-CoA C-acyltransferase (octanoyl-CoA) (r) (EC 2.3.1.9), encoded by WP_036467302.1 or WP_036470633.1 or WP_036470918.1 or WP_036471768.1 or WP_036472022.1 or WP_036472987.1 or WP_084163593.1.
- 3-Oxodecanoyl-CoA + H+ + Nicotinamide adenine dinucleotide - reduced ⇌ (S)-3-Hydroxydecanoyl-CoA + Nicotinamide adenine dinucleotide in the cytosol. 3-hydroxyacyl-CoA dehydrogenase (3-oxodecanoyl-CoA) (EC 1.1.1.35), encoded by WP_036473907.1 or WP_084163680.1.
- (S)-3-Hydroxydecanoyl-CoA ⇌ Trans-Dec-2-enoyl-CoA + H2O in the cytosol. 3-hydroxyacyl-CoA dehydratase (3-hydroxydecanoyl-CoA) (EC 4.2.1.74), encoded by WP_036465230.1 or WP_036466447.1 or WP_036466673.1 or WP_036468671.1 or WP_036471085.1 or WP_036471214.1 or WP_036471464.1 or WP_036471689.1 or WP_036473133.1 or WP_036473677.1 or WP_036473848.1 or WP_084163372.1 or WP_084163680.1.
- Decanoyl-CoA (n-C10:0CoA) + Flavin adenine dinucleotide oxidized ⇌ Trans-Dec-2-enoyl-CoA + Flavin adenine dinucleotide reduced in the cytosol. Acyl-CoA dehydrogenase (decanoyl-CoA) (EC 1.3.99.3), encoded by WP_036466169.1 or WP_036468667.1 or WP_036468929.1 or WP_036468988.1 or WP_036470635.1 or WP_036472136.1 or WP_036472850.1 or WP_036473748.1.
- (S)-3-Hydroxydecanoyl-CoA + Nicotinamide adenine dinucleotide → 3-Oxodecanoyl-CoA + H+ + Nicotinamide adenine dinucleotide - reduced in the cytosol. 3-hydroxyacyl-CoA dehydrogenase (3-oxodecanoyl-CoA) (EC 1.1.1.35), encoded by WP_036470909.1 or WP_084163680.1.
- Acetyl-CoA + Dodecanoyl-CoA (n-C12:0CoA) ⇌ 3-Oxotetradecanoyl-CoA + Coenzyme A in the cytosol. Acetyl-CoA C-acyltransferase (dodecanoyl-CoA) (r) (EC 2.3.1.9), encoded by WP_036467302.1 or WP_036470633.1 or WP_036470918.1 or WP_036471768.1 or WP_036472022.1 or WP_036472987.1 or WP_084163593.1.
- 3-Oxotetradecanoyl-CoA + H+ + Nicotinamide adenine dinucleotide - reduced ⇌ (S)-3-Hydroxytetradecanoyl-CoA + Nicotinamide adenine dinucleotide in the cytosol. 3-hydroxyacyl-CoA dehydrogenase (3-oxotetradecanoyl-CoA) (EC 1.1.1.35), encoded by WP_036473907.1 or WP_084163680.1.
- (S)-3-Hydroxytetradecanoyl-CoA + Nicotinamide adenine dinucleotide → 3-Oxotetradecanoyl-CoA + H+ + Nicotinamide adenine dinucleotide - reduced in the cytosol. 3-hydroxyacyl-CoA dehydrogenase (3-oxotetradecanoyl-CoA) (EC 1.1.1.35), encoded by WP_036470909.1 or WP_084163680.1.
- Acetyl-CoA + Tetradecanoyl-CoA (n-C14:0CoA) ⇌ 3-Oxohexadecanoyl-CoA + Coenzyme A in the cytosol. Acetyl-CoA C-acyltransferase (tetradecanoyl-CoA) (r) (EC 2.3.1.9), encoded by WP_036467302.1 or WP_036470633.1 or WP_036470918.1 or WP_036471768.1 or WP_036472022.1 or WP_036472987.1 or WP_084163593.1.
- 3-Oxohexadecanoyl-CoA + H+ + Nicotinamide adenine dinucleotide - reduced ⇌ (S)-3-Hydroxyhexadecanoyl-CoA + Nicotinamide adenine dinucleotide in the cytosol. 3-hydroxyacyl-CoA dehydrogenase (3-oxohexadecanoyl-CoA) (EC 1.1.1.35), encoded by WP_036473907.1 or WP_084163680.1.
- (S)-3-Hydroxyhexadecanoyl-CoA + Nicotinamide adenine dinucleotide → 3-Oxohexadecanoyl-CoA + H+ + Nicotinamide adenine dinucleotide - reduced in the cytosol. 3-hydroxyacyl-CoA dehydrogenase (3-oxohexadecanoyl-CoA) (EC 1.1.1.35), encoded by WP_036470909.1 or WP_084163680.1.
- 3-Oxooctadecanoyl-CoA + Coenzyme A ⇌ Acetyl-CoA + Palmitoyl-CoA (n-C16:0CoA) in the cytosol. Acetyl-CoA acyltransferase (hexadecanoyl-CoA), (r), encoded by WP_036467302.1 or WP_036470633.1 or WP_036470918.1 or WP_036471768.1 or WP_036472022.1 or WP_036472987.1 or WP_084163593.1.
- Acetyl-CoA + ATP + Bicarbonate → ADP + H+ + Malonyl-CoA + Phosphate in the cytosol. Acetyl-CoA carboxylase (EC 6.4.1.2), encoded by (WP_036465429.1 and WP_036472182.1) or (WP_036467187.1 and WP_036467188.1) or (WP_036467188.1 and WP_036471413.1).
- Acyl carrier protein + Malonyl-CoA ⇌ Coenzyme A + Malonyl-[acyl-carrier protein] in the cytosol. Malonyl-CoA-ACP transacylase (EC 2.3.1.86), encoded by WP_036466658.1 or WP_036469944.1.
- Acetoacetyl-ACP + 20 H+ + 6 Malonyl-[acyl-carrier protein] + 14 Nicotinamide adenine dinucleotide phosphate - reduced → 6 Acyl carrier protein + 6 CO2 + 7 H2O + 14 Nicotinamide adenine dinucleotide phosphate + Palmitoyl-ACP (n-C16:0ACP) in the cytosol. Fatty acid biosynthesis (n-C16:0), no gene assigned.
- Acyl carrier protein + Acetyl-CoA ⇌ Acetyl-ACP + Coenzyme A in the cytosol. Acetyl-CoA ACP transacylase (EC 2.3.1.86), encoded by WP_036466786.1 or WP_036470914.1.
- Acetyl-ACP + H+ + Malonyl-[acyl-carrier protein] → Acyl carrier protein + Acetoacetyl-ACP + CO2 in the cytosol. Beta-ketoacyl-ACP synthase (EC 2.3.1.86), encoded by WP_036466786.1.
- Acetyl-CoA + H+ + Malonyl-[acyl-carrier protein] → Acetoacetyl-ACP + CO2 + Coenzyme A in the cytosol. Beta-ketoacyl-ACP synthase (2) (EC 2.3.1.180), encoded by WP_036470914.1.
- 3-Oxododecanoyl-CoA + Coenzyme A → Acetyl-CoA + Decanoyl-CoA (n-C10:0CoA) in the cytosol. Acetyl-CoA C-acyltransferase (decanoyl-CoA) (r) (EC 2.3.1.9), encoded by WP_036467302.1 or WP_036470633.1 or WP_036470918.1 or WP_036471768.1 or WP_036472022.1 or WP_036472987.1 or WP_084163593.1.
- 3-Oxododecanoyl-CoA + H+ + Nicotinamide adenine dinucleotide - reduced ⇌ (S)-3-Hydroxydodecanoyl-CoA + Nicotinamide adenine dinucleotide in the cytosol. 3-hydroxyacyl-CoA dehydrogenase (3-oxododecanoyl-CoA) (EC 1.1.1.35), encoded by WP_036473907.1 or WP_084163680.1.
- (S)-3-Hydroxydodecanoyl-CoA + Nicotinamide adenine dinucleotide → 3-Oxododecanoyl-CoA + H+ + Nicotinamide adenine dinucleotide - reduced in the cytosol. 3-hydroxyacyl-CoA dehydrogenase (3-oxododecanoyl-CoA) (EC 1.1.1.35), encoded by WP_036470909.1 or WP_084163680.1.
- 3-Oxooctadecanoyl-CoA + H+ + Nicotinamide adenine dinucleotide - reduced ⇌ (S)-3-Hydroxyoctadecanoyl-CoA + Nicotinamide adenine dinucleotide in the cytosol. 3-hydroxyacyl-CoA dehydrogenase (3-oxooctadecanoyl-CoA), peroxisomal (EC 1.1.1.35), encoded by WP_036473907.1 or WP_084163680.1.
- (S)-3-Hydroxyoctadecanoyl-CoA + Nicotinamide adenine dinucleotide → 3-Oxooctadecanoyl-CoA + H+ + Nicotinamide adenine dinucleotide - reduced in the cytosol. 3-hydroxyacyl-CoA dehydrogenase (3-oxooctadecanoyl-CoA) (EC 1.1.1.35), encoded by WP_084163680.1.

Genes: WP_036467302.1, WP_036470104.1, WP_036470633.1, WP_036470676.1, WP_036470918.1, WP_036471074.1, WP_036471564.1, WP_036471768.1, WP_036472022.1, WP_036472987.1, WP_036473685.1, WP_036473892.1, WP_084163593.1, WP_036465429.1, WP_036472182.1, WP_036467187.1, WP_036467188.1, WP_036471413.1, WP_036466169.1, WP_036466794.1, WP_036468667.1, WP_036468929.1, WP_036468988.1, WP_036470635.1, WP_036472136.1, WP_036472850.1, WP_036473748.1, WP_036466786.1, WP_036470914.1, WP_036465230.1, WP_036466447.1, WP_036466673.1, WP_036468671.1, WP_036471085.1, WP_036471464.1, WP_036471689.1, WP_036473677.1, WP_036473848.1, WP_084163372.1, WP_036471214.1, WP_036473891.1, WP_084163680.1, WP_036473133.1, WP_036473907.1, WP_036470909.1, WP_036466658.1, WP_036469944.1

Subsystem: Membrane Lipid Metabolism